Ectoine biosynthesis in Amycolatopsis rifamycinica

Class: Amine and polyamine biosynthesis. Proteins placed by automatic annotation (unreviewed entries).

Sub-pathway: L-ectoine from L-aspartate 4-semialdehyde
Step 1 of 3: diaminobutyrate--2-oxoglutarate transaminase (EC 2.6.1.76). Genes: DV20_21100 (A0A066TZ12)
  L-2,4-diaminobutanoate + 2-oxoglutarate = L-aspartate 4-semialdehyde + L-glutamate [RHEA:11160]
Step 2 of 3: diaminobutyrate acetyltransferase (EC 2.3.1.178). Genes: ectA (DV20_21095, A0A066U015)
  L-2,4-diaminobutanoate + acetyl-CoA = (2S)-4-acetamido-2-aminobutanoate + CoA + H(+) [RHEA:16901]
Step 3 of 3: ectoine synthase (EC 4.2.1.108). Genes: ectC (DV20_21105, A0A066U3J8)
  (2S)-4-acetamido-2-aminobutanoate = L-ectoine + H2O [RHEA:17281]
